Organism: Aestuariispira insulae. Proteins placed by automatic annotation (unreviewed entries).

Sub-pathway: protoheme from protoporphyrin-IX
Step 1 of 1: protoporphyrin ferrochelatase (EC 4.98.1.1); coproporphyrin ferrochelatase (EC 4.99.1.9). Genes: hemH (DFP90_103164, A0A3D9HPD2)
  heme b + 2 H(+) = protoporphyrin IX + Fe(2+) [RHEA:22584]
  Fe-coproporphyrin III + 2 H(+) = coproporphyrin III + Fe(2+) [RHEA:49572]

Pathway: protoheme biosynthesis (porphyrin-containing compound metabolism) in Aestuariispira insulae.
